Chondroitin sulfate biosynthesis in Haemonchus contortus

Class: Glycan metabolism. Proteins placed by automatic annotation (unreviewed entries).

Member: protein xylosyltransferase (EC 2.4.2.26). Genes: A0A7I4YYP1
  L-seryl-[protein] + UDP-alpha-D-xylose = 3-O-(beta-D-xylosyl)-L-seryl-[protein] + UDP + H(+) [RHEA:50192]
